Organism: Marinobacter algicola DG893. Proteins placed by automatic annotation (unreviewed entries).

Sub-pathway: prephenate from chorismate
Step 1 of 1: chorismate mutase (EC 5.4.99.5); prephenate dehydratase (EC 4.2.1.51). Genes: MDG893_08935 (A6F357)
  chorismate = prephenate [RHEA:13897]
  prephenate + H(+) = 3-phenylpyruvate + CO2 + H2O [RHEA:21648]

Pathway: prephenate biosynthesis (metabolic intermediate biosynthesis) in Marinobacter algicola DG893.
